L-cysteine biosynthesis in Thioalbus denitrificans

Class: Amino-acid biosynthesis. Proteins placed by automatic annotation (unreviewed entries).

Sub-pathway: L-cysteine from L-serine
Step 2 of 2: cysteine synthase (EC 2.5.1.47). Genes: DFQ59_103171 (A0A369CEU7), DFQ59_102221 (A0A369CJ50)
  O-acetyl-L-serine + hydrogen sulfide = L-cysteine + acetate [RHEA:14829]
